Acetyl-CoA biosynthesis in Rhodopseudomonas rhenobacensis

Class: Metabolic intermediate biosynthesis. Proteins placed by automatic annotation (unreviewed entries).

Sub-pathway: acetyl-CoA from acetate
Step 1 of 2: acetate kinase (EC 2.7.2.1). Genes: ackA (HNR60_001365, A0A7W7Z2T0), ackA (HNR60_002132, A0A7W7Z3K4), ackA (HNR60_004381, A0A7W7Z7S6)
  acetate + ATP = acetyl phosphate + ADP [RHEA:11352]
Step 2 of 2: phosphate acetyltransferase (EC 2.3.1.8). Genes: HNR60_001366 (A0A7W7Z2D3), HNR60_004382 (A0A7W7Z7T4)
  acetyl-CoA + phosphate = acetyl phosphate + CoA [RHEA:19521]
